Oxidoreductases: acting on single donors with incorporation of molecular oxygen (oxygenases). The oxygen incorporated need not be derived from O2 (EC 1.13) in the metabolic network rhea_KLEP7 of Klebsiella pneumoniae subsp. pneumoniae (strain ATCC 700721 / MGH 78578)

- acireductone dioxygenase (Ni(2+)-requiring): 1,2-dihydroxy-5-(methylsulfanyl)pent-1-en-3-one + O2 <=> 2 H(+) + formate + CO + 3-(methylsulfanyl)propanoate [generic compartment 1]. Genes: KPN78578_06320. EC 1.13.11.53
- 3-carboxyethylcatechol 2,3-dioxygenase: (2Z,4E)-2-hydroxy-6-oxonona-2,4-dienedioate + H(+) <=> O2 + 3-(2,3-dihydroxyphenyl)propanoate [generic compartment 1]. Genes: KPN78578_20880. EC 1.13.11.16
- 3-carboxyethylcatechol 2,3-dioxygenase: (2Z,4E,7E)-2-hydroxy-6-oxonona-2,4,7-trienedioate + H(+) <=> (2E)-3-(2,3-dihydroxyphenyl)prop-2-enoate + O2 [generic compartment 1]. Genes: KPN78578_20880. EC 1.13.11.16
- acireductone dioxygenase (Fe(2+)-requiring): 1,2-dihydroxy-5-(methylsulfanyl)pent-1-en-3-one + O2 <=> 2 H(+) + 4-methylsulfanyl-2-oxobutanoate + formate [generic compartment 1]. Genes: KPN78578_06320. EC 1.13.11.54
